Organism: Solidesulfovibrio carbinolicus. Proteins placed by automatic annotation (unreviewed entries).

Sub-pathway: 5-aminolevulinate from L-glutamyl-tRNA(Glu)
Step 1 of 2: glutamyl-tRNA reductase (EC 1.2.1.70). Genes: hemA (C3Y92_13365, A0A4P6HLU0)
  (S)-4-amino-5-oxopentanoate + tRNA(Glu) + NADP(+) = L-glutamyl-tRNA(Glu) + NADPH + H(+) [RHEA:12344]
Step 2 of 2: glutamate-1-semialdehyde 2,1-aminomutase (EC 5.4.3.8). Genes: hemL (C3Y92_00715, A0A4P6HX69)
  (S)-4-amino-5-oxopentanoate = 5-aminolevulinate [RHEA:14265]

Sub-pathway: coproporphyrinogen-III from 5-aminolevulinate
Step 1 of 4: porphobilinogen synthase (EC 4.2.1.24). Genes: C3Y92_18180 (A0A4P6HUA9)
  2 5-aminolevulinate = porphobilinogen + 2 H2O + H(+) [RHEA:24064]
Step 2 of 4: hydroxymethylbilane synthase (EC 2.5.1.61). Genes: hemC (C3Y92_16425, A0A4P6HNC7)
  4 porphobilinogen + H2O = hydroxymethylbilane + 4 NH4(+) [RHEA:13185]

Pathway: protoporphyrin-IX biosynthesis (porphyrin-containing compound metabolism) in Solidesulfovibrio carbinolicus.
